Lipid metabolism > lipid degradation > phospholipase activities > phospholipase A2 activities > phospholipase A2 (pPLA2-III)
Selaginella moellendorffii, MapMan bin assignment (PLAZA 5.0)

Identifier: 5.7.2.2.4
Parent bin: Lipid metabolism > lipid degradation > phospholipase activities > phospholipase A2 activities

Genes assigned to this bin (3):
- SMO367G0092
- SMO169G0261
- SMO334G0008
